Organism: Sulfitobacter sabulilitoris. Proteins placed by automatic annotation (unreviewed entries).

Sub-pathway: 2-oxobutanoate from L-threonine
Step 1 of 1: threonine ammonia-lyase (EC 4.3.1.19). Genes: ilvA (FDT80_10105, A0A5S3PF17)
  L-threonine = 2-oxobutanoate + NH4(+) [RHEA:22108]

Sub-pathway: 2-oxobutanoate from pyruvate
Step 1 of 3: (R)-citramalate synthase (EC 2.3.3.21). Genes: FDT80_04530 (A0A5S3PKK0)
  pyruvate + acetyl-CoA + H2O = (3R)-citramalate + CoA + H(+) [RHEA:19045]

Sub-pathway: L-isoleucine from 2-oxobutanoate
Step 1 of 4: acetolactate synthase (EC 2.2.1.6). Genes: ilvN (FDT80_02155, A0A5S3PJ48), FDT80_02160 (A0A5S3PLI0)
  2 pyruvate + H(+) = (2S)-2-acetolactate + CO2 [RHEA:25249]
Step 2 of 4: ketol-acid reductoisomerase (NADP(+)) (EC 1.1.1.86); ketol-acid reductoisomerase [NAD(P)(+)] (EC 1.1.1.383). Genes: ilvC (FDT80_16150, A0A5S3PB47)
  (2R)-2,3-dihydroxy-3-methylbutanoate + NADP(+) = (2S)-2-acetolactate + NADPH + H(+) [RHEA:22068]
  (2R,3R)-2,3-dihydroxy-3-methylpentanoate + NADP(+) = (S)-2-ethyl-2-hydroxy-3-oxobutanoate + NADPH + H(+) [RHEA:13493]
Step 3 of 4: dihydroxy-acid dehydratase (EC 4.2.1.9). Genes: ilvD (FDT80_09205, A0A5S3PEJ6)
  (2R)-2,3-dihydroxy-3-methylbutanoate = 3-methyl-2-oxobutanoate + H2O [RHEA:24809]
  (2R,3R)-2,3-dihydroxy-3-methylpentanoate = (S)-3-methyl-2-oxopentanoate + H2O [RHEA:27694]
Step 4 of 4: branched-chain-amino-acid transaminase (EC 2.6.1.42). Genes: ilvE (FDT80_10650, A0A5S3PFA0)
  L-valine + 2-oxoglutarate = 3-methyl-2-oxobutanoate + L-glutamate [RHEA:24813]
  L-leucine + 2-oxoglutarate = 4-methyl-2-oxopentanoate + L-glutamate [RHEA:18321]
  L-isoleucine + 2-oxoglutarate = (S)-3-methyl-2-oxopentanoate + L-glutamate [RHEA:24801]

Pathway: L-isoleucine biosynthesis (amino-acid biosynthesis) in Sulfitobacter sabulilitoris.
